Reactions with no subsystem in unclassified Bacteroides (metagenomic species pangenome msp_0293) (part 3 of 3)
Subsystem of Gut microbiome atlas model msp_0293, a genome-scale metabolic model of unclassified Bacteroides (metagenomic species pangenome msp_0293). It holds 549 reactions.

- cis-3-Chloro-2-propene-1-ol => 2 H+ + cis-3-Chloroallyl aldehyde in the cytosol. rxn06889 (EC 1.1.1.1), no gene assigned.
- 2 H+ + O2- + Reduced rubredoxin <=> H2O2 + Oxidized rubredoxin in the cytosol. rubredoxin:superoxide oxidoreductase (EC 1.15.1.2), no gene assigned.
- H2O + H+ + N-Carbamoyl-L-amino acid <=> CO2 + NH3 + L-Amino acid in the cytosol. N-carbamoyl-L-amino acid amidohydrolase (EC 3.5.1.87), no gene assigned.
- H2O + Amide => NH3 + Carboxylic acid in the cytosol. rxn07056 (EC 3.5.1.1, 3.5.1.2, 3.5.1.3, 3.5.1.4, 3.5.1.5, 3.5.1.6, 3.5.1.12, 3.5.1.19, 3.5.1.20, 3.5.1.29, 3.5.1.30, 3.5.1.35, 3.5.1.38, 3.5.1.42, 3.5.1.43, 3.5.1.44), no gene assigned.
- NH3 + Amide => H2O + H+ + Amidines in the cytosol. rxn07059 (EC 3.5.3.5, 3.5.3.6, 3.5.3.9, 3.5.3.12, 3.5.3.13), no gene assigned.
- UDPglucuronate + N-Acetyl-beta-D-galactosaminyl-(1->4)-beta-D- glucuronosylproteoglycan <=> UDP + beta-D-Glucuronosyl-(1->3)-N-acetyl-beta-D-galactosaminyl-(1->4)- beta-D-glucuronosylproteoglycan in the cytosol. alpha-D-glucuronate:N-acetyl-beta-D-galactosaminyl-(1->4)-beta-D- (EC 2.4.1.226), no gene assigned.
- NADH + H+ + Chinone => NAD + Quinol in the cytosol. NADH:quinone oxidoreductase (EC 1.6.5.2), no gene assigned.
- H2O + Phytate => Phosphate + H+ + myo-Inositol 1,2,3,4,6-pentakisphosphate in the cytosol. myo-inositol-hexakisphosphate 5-phosphohydrolase (EC 3.1.3.62, 3.1.3.72), no gene assigned.
- H2O + Phytate => Phosphate + H+ + myo-Inositol pentakisphosphate in the cytosol. myo-inositol-hexakisphosphate 5-phosphohydrolase (EC 3.1.3.62), no gene assigned.
- 2 GTP <=> 2 PPi + cdiGMP in the cytosol. rxn07846 (EC 4.6.1.-), no gene assigned.
- NADPH + H+ + Acetoacetyl-ACP => NADP + (R)-3-Hydroxyacyl-[acyl-carrier protein] in the cytosol. 3-oxoacyl-[acyl-carrier-protein] reductase (n-C4:0) (EC 1.1.1.100), no gene assigned.
- H+ + Malonyl-acyl-carrierprotein- + cis-dec-3-enoyl-[acyl-carrier protein] => CO2 + ACP + 3-oxo-cis-dodec-5-enoyl-[acyl-carrier protein] in the cytosol. 3-oxoacyl-[acyl-carrier-protein] synthase (n-C12:1) (EC 2.3.1.41), no gene assigned.
- NADPH + H+ + 3-oxo-cis-dodec-5-enoyl-[acyl-carrier protein] => NADP + (R)-3-hydroxy-cis-dodec-5-enoyl-[acyl-carrier protein] in the cytosol. 3-oxoacyl-[acyl-carrier-protein] reductase (n-C12:1) (EC 1.1.1.100), no gene assigned.
- H+ + Malonyl-acyl-carrierprotein- + Palmitoyl-ACP => CO2 + ACP + 3-Oxooctadecanoyl-[acyl-carrier protein] in the cytosol. 3-oxoacyl-[acyl-carrier-protein] synthase (n-C18:0) (EC 2.3.1.41), no gene assigned.
- NADPH + H+ + 3-Oxooctadecanoyl-[acyl-carrier protein] => NADP + R-3-Hydroxyoctadecanoyl-acyl-carrierprotein- in the cytosol. 3-oxoacyl-[acyl-carrier-protein] reductase (n-C18:0) (EC 1.1.1.100), no gene assigned.
- H2O + Arbutin-6P => D-glucose-6-phosphate + Quinol in the cytosol. Arbutin 6-phosphate glucohydrolase (EC 3.2.1.86), no gene assigned.
- 2 H2O + 2 H+ + Allantoate => CO2 + 2 NH3 + Ureidoglycolate in the cytosol. allantoate amidohydrolase (EC 3.5.3.9), no gene assigned.
- S-Adenosyl-L-methionine + S + Dethiobiotin => L-Methionine + H+ + BIOT + 5'-Deoxyadenosine in the cytosol. Biotin synthase (EC 2.8.1.6), no gene assigned.
- ATP + 1,2-Diacyl-sn-glycerol didodecanoyl => ADP + 1,2-didodecanoyl-sn-glycerol 3-phosphate in the cytosol. diacylglycerol kinase (n-C12:0) (EC 2.7.1.107), no gene assigned.
- ATP + 1,2-Diacyl-sn-glycerol ditetradecanoyl => ADP + 1,2-ditetradecanoyl-sn-glycerol 3-phosphate in the cytosol. diacylglycerol kinase (n-C14:0) (EC 2.7.1.107), no gene assigned.
- ATP + 1,2-Diacyl-sn-glycerol ditetradec-7-enoyl => ADP + 1,2-ditetradec-7-enoyl-sn-glycerol 3-phosphate in the cytosol. diacylglycerol kinase (n-C14:1) (EC 2.7.1.107), no gene assigned.
- ATP + 1,2-Diacyl-sn-glycerol dihexadecanoyl => ADP + 1,2-dihexadecanoyl-sn-glycerol 3-phosphate in the cytosol. diacylglycerol kinase (n-C16:0) (EC 2.7.1.107), no gene assigned.
- ATP + 1,2-Diacyl-sn-glycerol dihexadec-9-enoyl => ADP + 1,2-dihexadec-9-enoyl-sn-glycerol 3-phosphate in the cytosol. diacylglycerol kinase (n-C16:1) (EC 2.7.1.107), no gene assigned.
- ATP + 1,2-Diacyl-sn-glycerol dioctadecanoyl => ADP + 1,2-dioctadecanoyl-sn-glycerol 3-phosphate in the cytosol. diacylglycerol kinase (n-C18:0) (EC 2.7.1.107), no gene assigned.
- ATP + 1,2-Diacyl-sn-glycerol dioctadec-11-enoyl => ADP + 1,2-dioctadec-11-enoyl-sn-glycerol 3-phosphate in the cytosol. diacylglycerol kinase (n-C18:1) (EC 2.7.1.107), no gene assigned.
- NADH + H+ + trans-3-cis-5-dodecenoyl-[acyl-carrier protein] => NAD + cis-dodec-5-enoyl-[acyl-carrier protein] in the cytosol. enoyl-[acyl-carrier-protein] reductase (NADH) (n-C12:1) (EC 1.3.1.9), no gene assigned.
- H+ + Malonyl-acyl-carrierprotein- + cis-dodec-5-enoyl-[acyl-carrier protein] => CO2 + ACP + 3-oxo-cis-myristol-7-eoyl-[acyl-carrier protein] in the cytosol. 3-oxoacyl-[acyl-carrier-protein] synthase (n-C14:1) (EC 2.3.1.41), no gene assigned.
- NADPH + H+ + 3-oxo-cis-myristol-7-eoyl-[acyl-carrier protein] => NADP + (R)-3-hydroxy-cis-myristol-7-eoyl-[acyl-carrier protein] in the cytosol. 3-oxoacyl-[acyl-carrier-protein] reductase (n-C14:1) (EC 1.1.1.100), no gene assigned.
- NADPH + H+ + trans-3-cis-5-dodecenoyl-[acyl-carrier protein] => NADP + cis-dodec-5-enoyl-[acyl-carrier protein] in the cytosol. enoyl-[acyl-carrier-protein] reductase (NADPH) (n-C12:1) (EC 1.3.1.10), no gene assigned.
- NADH + H+ + trans-3-cis-7-myristoleoyl-[acyl-carrier protein] => NAD + Tetradecenoyl-ACP in the cytosol. enoyl-[acyl-carrier-protein] reductase (NADH) (n-C14:1) (EC 1.3.1.9), no gene assigned.
- H+ + Malonyl-acyl-carrierprotein- + Tetradecenoyl-ACP => CO2 + ACP + 3-oxo-cis-palm-9-eoyl-[acyl-carrier protein] in the cytosol. 3-oxoacyl-[acyl-carrier-protein] synthase (n-C16:1) (EC 2.3.1.41), no gene assigned.
- NADPH + H+ + 3-oxo-cis-palm-9-eoyl-[acyl-carrier protein] => NADP + (R)-3-hydroxy-cis-palm-9-eoyl-[acyl-carrier protein] in the cytosol. 3-oxoacyl-[acyl-carrier-protein] reductase (n-C16:1) (EC 1.1.1.100), no gene assigned.
- H2O + Tetradecenoyl-ACP => H+ + ACP + tetradecenoate in the cytosol. fatty-acyl-ACP hydrolase (EC 3.1.2.14), no gene assigned.
- NADPH + H+ + trans-3-cis-7-myristoleoyl-[acyl-carrier protein] => NADP + Tetradecenoyl-ACP in the cytosol. enoyl-[acyl-carrier-protein] reductase (NADPH) (n-C14:1) (EC 1.3.1.10), no gene assigned.
- NADH + H+ + trans-3-cis-9-palmitoleoyl-[acyl-carrier protein] => NAD + Hexadecenoyl-ACP in the cytosol. enoyl-[acyl-carrier-protein] reductase (NADH) (n-C16:1) (EC 1.3.1.9), no gene assigned.
- H+ + Malonyl-acyl-carrierprotein- + Hexadecenoyl-ACP => CO2 + ACP + 3-oxo-cis-vacc-11-enoyl-[acyl-carrier protein] in the cytosol. 3-oxoacyl-[acyl-carrier-protein] synthase (n-C18:1) (EC 2.3.1.41), no gene assigned.
- NADPH + H+ + 3-oxo-cis-vacc-11-enoyl-[acyl-carrier protein] => NADP + (R)-3-hydroxy-cis-vacc-11-enoyl-[acyl-carrier protein] in the cytosol. 3-oxoacyl-[acyl-carrier-protein] reductase (n-C18:1) (EC 1.1.1.100), no gene assigned.
- H2O + Hexadecenoyl-ACP => H+ + ACP + hexadecenoate in the cytosol. fatty-acyl-ACP hydrolase (EC 3.1.2.14), no gene assigned.
- NADPH + H+ + trans-3-cis-9-palmitoleoyl-[acyl-carrier protein] => NADP + Hexadecenoyl-ACP in the cytosol. enoyl-[acyl-carrier-protein] reductase (NADPH) (n-C16:1) (EC 1.3.1.10), no gene assigned.
- NADH + H+ + trans-octadec-2-enoyl-[acyl-carrier protein] => NAD + Octadecanoyl-ACP in the cytosol. enoyl-[acyl-carrier-protein] reductase (NADH) (n-C18:0) (EC 1.3.1.9), no gene assigned.
- NADPH + H+ + trans-octadec-2-enoyl-[acyl-carrier protein] => NADP + Octadecanoyl-ACP in the cytosol. enoyl-[acyl-carrier-protein] reductase (NADPH) (n-C18:0) (EC 1.3.1.10), no gene assigned.
- NADH + H+ + trans-3-cis-11-vacceoyl-[acyl-carrier protein] => NAD + Octadecenoyl-ACP in the cytosol. enoyl-[acyl-carrier-protein] reductase (NADH) (n-C18:1) (EC 1.3.1.9), no gene assigned.
- H2O + Octadecenoyl-ACP => H+ + ACP + octadecenoate in the cytosol. fatty-acyl-ACP hydrolase (EC 3.1.2.14), no gene assigned.
- NADPH + H+ + trans-3-cis-11-vacceoyl-[acyl-carrier protein] => NADP + Octadecenoyl-ACP in the cytosol. enoyl-[acyl-carrier-protein] reductase (NADPH) (n-C18:1) (EC 1.3.1.10), no gene assigned.
- H2O + (2E)-Octadecenoyl-CoA => (S)-3-Hydroxyoctadecanoyl-CoA in the cytosol. 3-hydroxyacyl-CoA dehydratase (3-hydroxyoctadecanoyl-CoA) (EC 4.2.1.17), no gene assigned.
- ATP + CoA + H+ + Decanoate => PPi + AMP + Decanoyl-CoA in the cytosol. fatty-acid-CoA ligase (decanoate transport via vectoral Co-A coupling) (EC 6.2.1.3), no gene assigned.
- ATP + CoA + H+ + Hexanoate => PPi + AMP + Hexanoyl-CoA in the cytosol. fatty-acid-CoA ligase (hexanoate transport via vectoral Co-A coupling) (EC 6.2.1.3), no gene assigned.
- ATP + CoA + H+ + octanoate => PPi + AMP + Octanoyl-CoA in the cytosol. fatty-acid-CoA ligase (octanoate transport via vectoral Co-A coupling) (EC 6.2.1.3), no gene assigned.
- H2O + Glycerophosphoserine => L-Serine + Glycerol-3-phosphate in the cytosol. Glycerophosphodiester phosphodiesterase (Glycerophosphoserine) (EC 3.1.4.46), no gene assigned.
- H2O + 1-Acyl-sn-glycero-3-phosphoethanolamine dodecanoyl => H+ + Glycerophosphoethanolamine + ddca in the cytosol. Lysophospholipase L1 (2-acylglycerophosphoethanolamine, n-C12:0) (periplasm) (EC 3.1.1.5), no gene assigned.
- H2O + 1-Acyl-sn-glycero-3-phosphoethanolamine tetradecanoyl => H+ + Glycerophosphoethanolamine + Myristic acid in the cytosol. Lysophospholipase L1 (2-acylglycerophosphoethanolamine, n-C14:0) (periplasm) (EC 3.1.1.5), no gene assigned.
- H2O + 1-Acyl-sn-glycero-3-phosphoethanolamine tetradec-7-enoyl => H+ + Glycerophosphoethanolamine + tetradecenoate in the cytosol. Lysophospholipase L1 (2-acylglycerophosphoethanolamine, n-C14:1) (periplasm) (EC 3.1.1.5), no gene assigned.
- H2O + 1-Acyl-sn-glycero-3-phosphoethanolamine hexadecanoyl => H+ + Palmitate + Glycerophosphoethanolamine in the cytosol. Lysophospholipase L1 (2-acylglycerophosphoethanolamine, n-C16:0) (periplasm) (EC 3.1.1.5), no gene assigned.
- H2O + 1-Acyl-sn-glycero-3-phosphoethanolamine hexadec-9-enoyl => H+ + Glycerophosphoethanolamine + hexadecenoate in the cytosol. Lysophospholipase L1 (2-acylglycerophosphoethanolamine, n-C16:1) (periplasm) (EC 3.1.1.5), no gene assigned.
- H2O + H+ + L-2-Lysophosphatidylethanolamine => Glycerophosphoethanolamine + ocdca in the cytosol. Lysophospholipase L1 (2-acylglycerophosphoethanolamine, n-C18:0) (periplasm) (EC 3.1.1.5), no gene assigned.
- H2O + L-2-Lysophosphatidylethanolamine => H+ + Glycerophosphoethanolamine + octadecenoate in the cytosol. Lysophospholipase L1 (2-acylglycerophosphoethanolamine, n-C18:1) (periplasm) (EC 3.1.1.5), no gene assigned.
- H2O + 1-Acyl-sn-glycero-3-phosphoglycerol dodecanoyl => H+ + ddca + Glycerophosphoglycerol in the cytosol. Lysophospholipase L1 (2-acylglycerophosphoglycerol, n-C12:0) (periplasm) (EC 3.1.1.5), no gene assigned.
- H2O + Glycerophosphoglycerol => Glycerol-3-phosphate + Glycerol in the cytosol. Glycerophosphodiester phosphodiesterase (Glycerophosphoglycerol) (EC 3.1.4.46), no gene assigned.
- H2O + 1-Acyl-sn-glycero-3-phosphoglycerol tetradecanoyl => H+ + Glycerophosphoglycerol + Myristic acid in the cytosol. Lysophospholipase L1 (2-acylglycerophosphoglycerol, n-C14:0) (periplasm) (EC 3.1.1.5), no gene assigned.
- H2O + 1-Acyl-sn-glycero-3-phosphoglycerol tetradec-7-enoyl => H+ + Glycerophosphoglycerol + tetradecenoate in the cytosol. Lysophospholipase L1 (2-acylglycerophosphoglycerol, n-C14:1) (periplasm) (EC 3.1.1.5), no gene assigned.
- H2O + 1-Acyl-sn-glycero-3-phosphoglycerol hexadecanoyl => H+ + Palmitate + Glycerophosphoglycerol in the cytosol. Lysophospholipase L1 (2-acylglycerophosphoglycerol, n-C16:0) (periplasm) (EC 3.1.1.5), no gene assigned.
- H2O + 1-Acyl-sn-glycero-3-phosphoglycerol hexadec-9-enoyl => H+ + Glycerophosphoglycerol + hexadecenoate in the cytosol. Lysophospholipase L1 (2-acylglycerophosphoglycerol, n-C16:1) (periplasm) (EC 3.1.1.5), no gene assigned.
- H2O + 1-Acyl-sn-glycero-3-phosphoglycerol octadecanoyl => H+ + ocdca + Glycerophosphoglycerol in the cytosol. Lysophospholipase L1 (2-acylglycerophosphoglycerol, n-C18:0) (periplasm) (EC 3.1.1.5), no gene assigned.
- H2O + 1-Acyl-sn-glycero-3-phosphoglycerol octadec-11-enoyl => H+ + Glycerophosphoglycerol + octadecenoate in the cytosol. Lysophospholipase L1 (2-acylglycerophosphoglycerol, n-C18:1) (periplasm) (EC 3.1.1.5), no gene assigned.
- H2O + 2-dodecanoyl-sn-glycerol 3-phosphate => H+ + Glycerol-3-phosphate + ddca in the cytosol. Lysophospholipase L2 (2-acylglycerophosphotidate, n-C12:0) (EC 3.1.1.5), no gene assigned.
- H2O + 2-tetradecanoyl-sn-glycerol 3-phosphate => H+ + Glycerol-3-phosphate + Myristic acid in the cytosol. Lysophospholipase L2 (2-acylglycerophosphotidate, n-C14:0) (EC 3.1.1.5), no gene assigned.
- H2O + 2-tetradec-7-enoyl-sn-glycerol 3-phosphate => H+ + Glycerol-3-phosphate + tetradecenoate in the cytosol. Lysophospholipase L2 (2-acylglycerophosphotidate, n-C14:1) (EC 3.1.1.5), no gene assigned.
- H2O + 2-hexadecanoyl-sn-glycerol 3-phosphate => H+ + Glycerol-3-phosphate + Palmitate in the cytosol. Lysophospholipase L2 (2-acylglycerophosphotidate, n-C16:0) (EC 3.1.1.5), no gene assigned.
- H2O + 2-hexadec-9-enoyl-sn-glycerol 3-phosphate => H+ + Glycerol-3-phosphate + hexadecenoate in the cytosol. Lysophospholipase L2 (2-acylglycerophosphotidate, n-C16:1) (EC 3.1.1.5), no gene assigned.
- H2O + 2-octadecanoyl-sn-glycerol 3-phosphate => H+ + Glycerol-3-phosphate + ocdca in the cytosol. Lysophospholipase L2 (2-acylglycerophosphotidate, n-C18:0) (EC 3.1.1.5), no gene assigned.
- H2O + 2-octadec-11-enoyl-sn-glycerol 3-phosphate => H+ + Glycerol-3-phosphate + octadecenoate in the cytosol. Lysophospholipase L2 (2-acylglycerophosphotidate, n-C18:1) (EC 3.1.1.5), no gene assigned.
- H2O + 2-Acyl-sn-glycero-3-phosphoethanolamine dodecanoyl => H+ + Glycerophosphoethanolamine + ddca in the cytosol. Lysophospholipase L2 (2-acylglycerophosphoethanolamine, n-C12:0) (EC 3.1.1.5), no gene assigned.
- H2O + 2-Acyl-sn-glycero-3-phosphoethanolamine tetradecanoyl => H+ + Glycerophosphoethanolamine + Myristic acid in the cytosol. Lysophospholipase L2 (2-acylglycerophosphoethanolamine, n-C14:0) (EC 3.1.1.5), no gene assigned.
- H2O + 2-Acyl-sn-glycero-3-phosphoethanolamine tetradec-7-enoyl => H+ + Glycerophosphoethanolamine + tetradecenoate in the cytosol. Lysophospholipase L2 (2-acylglycerophosphoethanolamine, n-C14:1) (EC 3.1.1.5), no gene assigned.
- H2O + 2-Acyl-sn-glycero-3-phosphoethanolamine (n-C16:0) => H+ + Palmitate + Glycerophosphoethanolamine in the cytosol. Lysophospholipase L2 (2-acylglycerophosphoethanolamine, n-C16:0) (EC 3.1.1.5), no gene assigned.
- H2O + 2-Acyl-sn-glycero-3-phosphoethanolamine hexadec-9-enoyl => H+ + Glycerophosphoethanolamine + hexadecenoate in the cytosol. Lysophospholipase L2 (2-acylglycerophosphoethanolamine, n-C16:1) (EC 3.1.1.5), no gene assigned.
- H2O + 2-Acyl-sn-glycero-3-phosphoethanolamine (n-C18:0) => H+ + Glycerophosphoethanolamine + ocdca in the cytosol. Lysophospholipase L2 (2-acylglycerophosphoethanolamine, n-C18:0) (EC 3.1.1.5), no gene assigned.
- H2O + 2-Acyl-sn-glycero-3-phosphoethanolamine octadec-11-enoyl => H+ + Glycerophosphoethanolamine + octadecenoate in the cytosol. Lysophospholipase L2 (2-acylglycerophosphoethanolamine, n-C18:1) (EC 3.1.1.5), no gene assigned.
- H2O + 2-Acyl-sn-glycero-3-phosphoglycerol dodecanoyl => H+ + ddca + Glycerophosphoglycerol in the cytosol. Lysophospholipase L2 (2-acylglycerophosphoglycerol, n-C12:0) (EC 3.1.1.5), no gene assigned.
- H2O + 2-Acyl-sn-glycero-3-phosphoglycerol tetradecanoyl => H+ + Glycerophosphoglycerol + Myristic acid in the cytosol. Lysophospholipase L2 (2-acylglycerophosphoglycerol, n-C14:0) (EC 3.1.1.5), no gene assigned.
- H2O + 2-Acyl-sn-glycero-3-phosphoglycerol tetradec-7-enoyl => H+ + Glycerophosphoglycerol + tetradecenoate in the cytosol. Lysophospholipase L2 (2-acylglycerophosphoglycerol, n-C14:1) (EC 3.1.1.5), no gene assigned.
- H2O + 2-Acyl-sn-glycero-3-phosphoglycerol hexadecanoyl => H+ + Palmitate + Glycerophosphoglycerol in the cytosol. Lysophospholipase L2 (2-acylglycerophosphoglycerol, n-C16:0) (EC 3.1.1.5), no gene assigned.
- H2O + 2-Acyl-sn-glycero-3-phosphoglycerol hexadec-9-enoyl => H+ + Glycerophosphoglycerol + hexadecenoate in the cytosol. Lysophospholipase L2 (2-acylglycerophosphoglycerol, n-C16:1) (EC 3.1.1.5), no gene assigned.
- H2O + 2-Acyl-sn-glycero-3-phosphoglycerol octadecanoyl => H+ + ocdca + Glycerophosphoglycerol in the cytosol. Lysophospholipase L2 (2-acylglycerophosphoglycerol, n-C18:0) (EC 3.1.1.5), no gene assigned.
- H2O + 2-Acyl-sn-glycero-3-phosphoglycerol octadec-11-enoyl => H+ + Glycerophosphoglycerol + octadecenoate in the cytosol. Lysophospholipase L2 (2-acylglycerophosphoglycerol, n-C18:1) (EC 3.1.1.5), no gene assigned.
- ATP + L-Lysine + H+ + tRNA(Lys) => PPi + AMP + L-Lysine-tRNA (Lys) in the cytosol. Lysyl-tRNA synthetase (EC 6.1.1.6), no gene assigned.
- H2O + two disacharide linked murein units, pentapeptide crosslinked tetrapeptide (A2pm->D-ala) (middle of chain) <=> Ala-Ala + two disacharide linked murein units, tripeptide crosslinked tetrapeptide (A2pm->D-ala) (middle of chain) in the cytosol. murein L,D-carboxypeptidase (murein5px4p) (periplasm) (EC 3.4.17.13), no gene assigned.
- H2O + two linked disacharide pentapeptide murein units (uncrosslinked, middle of chain) <=> Ala-Ala + two linked disacharide pentapeptide and tripeptide murein units (uncrosslinked, middle of chain) in the cytosol. murein L,D-carboxypeptidase (murein5p5p) (periplasm) (EC 3.4.17.13), no gene assigned.
- H2O + two disacharide linked murein units, pentapeptide corsslinked tripeptide (A2pm->A2pm) (middle of chain) <=> Ala-Ala + two disacharide linked murein units, tripeptide crosslinked tripeptide (A2pm->A2pm) (middle of chain) in the cytosol. murein L,D-carboxypeptidase (murein5px3p) (periplasm) (EC 3.4.17.13), no gene assigned.
- H2O + dIMP => Phosphate + H+ + Deoxyinosine in the cytosol. 5'-nucleotidase (dIMP) (EC 3.1.3.5), no gene assigned.
- H2O + GTP => H+ + Guanosine + Triphosphate in the cytosol. Nucleoside triphosphate tripolyhydrolase (EC 3.1.5.1), no gene assigned.
- ATP + Phosphate + H+ <=> ADP + PPi in the cytosol. polyphosphate kinase (EC 2.7.4.1), no gene assigned.
- H2O + UDP-N-acetylglucosamine => UMP + N-Acetyl-D-glucosamine1-phosphate in the cytosol. UDP-N-acetyl-D-glucosamine pyrophosphohydrolase (periplasm) (EC 3.6.1.45), no gene assigned.
- H2O + N-Acetyl-D-glucosamine1-phosphate => Phosphate + H+ + N-Acetyl-D-glucosamine in the cytosol. N-acetyl-D-glucosamine 1-phosphatase (periplasm) (EC 3.1.3.10), no gene assigned.
- H2O + UDP-galactose => UMP + D-Galactose 1-phosphate in the cytosol. UDPgalactose pyrophosphohydrolase (EC 3.6.1.45), no gene assigned.
- H2O + D-Galactose 1-phosphate => Phosphate + H+ + Galactose in the cytosol. D-galactose 1-phosphatase (EC 3.1.3.10), no gene assigned.
- H2O + UDPglucuronate => UMP + D-Glucuronate 1-phosphate in the cytosol. UDP-D-glucuronate pyrophosphohydrolase (periplasm) (EC 3.6.1.45), no gene assigned.
- NADH + H+ + L-Sorbose => NAD + D-Gulitol in the cytosol. L-sorbitol dehydrogenase (L-sorbose-producing) (EC 1.1.1.14), no gene assigned.
- Amylose <=> Glycogen in the cytosol. 1,4-alpha-glucan branching enzyme (EC 2.4.1.18), no gene assigned.
- Phosphate + H+ + Glycogen <=> Glucose-1-phosphate + glycogen(n-1) in the cytosol. cpd00155 phosphorylase (EC 2.4.1.1), no gene assigned.
- Phosphate + H+ + branching glycogen <=> Glucose-1-phosphate + glycogen(n-1)branch in the cytosol. glycogen phosphorylase (EC 2.4.1.1), no gene assigned.
- ADPglucose + glycogen(n-1) <=> ADP + Glycogen in the cytosol. glycogen synthase (ADPGlc) (EC 2.4.1.21), no gene assigned.
- Glycogen <=> branching glycogen in the cytosol. 1,4-alpha-glucan branching enzyme (glycogen -> bglycogen) (EC 2.4.1.18), no gene assigned.
- UDP-glucose + glycogen(n-1) <=> UDP + Glycogen in the cytosol. glycogen synthase (UDPGlc) (EC 2.4.1.11), no gene assigned.
- NADH + L-Glutamyl 5-phosphate <=> NAD + Phosphate + L-Glutamate5-semialdehyde in the cytosol. glutamate-5-semialdehyde dehydrogenase (EC 1.2.1.41), no gene assigned.
- ATP + CoA + H+ + hexacosanoate => PPi + AMP + Hexacosanoyl-CoA in the cytosol. fatty-acid--CoA ligase (n-C26:0), peroxisomal (EC 6.2.1.3), no gene assigned.
- ATP + CoA + H+ + tetracosanoate => PPi + AMP + Lignoceroyl-CoA in the cytosol. fatty-acid--CoA ligase (n-C24:0), peroxisomal (EC 6.2.1.3), no gene assigned.
- H2O + Octadecynoyl-ACP => H+ + ACP + octadecynoate in the cytosol. fatty-acyl-ACP hydrolase (EC 3.1.2.14), no gene assigned.
- ATP + CoA + H+ + octadecynoate => PPi + AMP + Octadecynoyl-CoA in the cytosol. fatty-acid--CoA ligase (octadecynoate) (EC 6.2.1.3), no gene assigned.
- H2O + trans-Hexacos-2-enoyl-CoA <=> (S)-3-Hydroxyhexacosyl-CoA in the cytosol. 3-hydroxyacyl-CoA dehydratase (3-hydroxyhexacosyl-CoA), peroxisomal (EC 4.2.1.17), no gene assigned.
- NADH + H+ + Ubiquinone-6 => NAD + Ubiquinol-6 in the cytosol. NADH dehydrogenase, mitochondrial (EC 1.6.99.3), no gene assigned.
- S + Dethiobiotin => 2 H+ + BIOT in the cytosol. biotin synthase (EC 2.8.1.6), no gene assigned.
- AIR => Phosphate + Glycolaldehyde + Toxopyrimidine in the cytosol. 4-amino-5-hydroxymethyl-2-methylpyrimidine synthetase, no gene assigned.
- S-Adenosyl-L-methionine + Cytosine => S-Adenosyl-homocysteine + H+ + 5-Methylcytosine in the cytosol. cytosine 5-methyltransferase (EC 2.1.1.37), no gene assigned.
- 2,3-Dihydroxy-3-methylvalerate => H2O + (R)-2-Oxo-3-methylpentanoate in the cytosol. dihydroxy-acid dehydratase (2,3-dihydroxy-3-methylpentanoate) (EC 4.2.1.9), no gene assigned.
- Starch <=> Dextrin in the cytosol. alpha-amylase (EC 3.2.1.1), no gene assigned.
- 2 H2O + Arabinan <=> 3 L-Arabinose in the cytosol. alpha-N-arabinofuranosidase (EC 3.2.1.55), no gene assigned.
- H2O + Salicin-6P => D-glucose-6-phosphate + Saligenin in the cytosol. Salicin 6-phosphate glucohydrolase (EC 3.2.1.86), no gene assigned.
- H2O + 1,4-beta-D-Xylan <=> Xylose in the cytosol. xylan 1,4-beta-xylosidase (EC 3.2.1.37), no gene assigned.
- H2O + CMP + H+ => NH3 + UMP in the cytosol. dCMP deaminase (CMP) (EC 3.5.4.12), no gene assigned.
- NAD + GTP => NADP + GDP in the cytosol. NAD kinase (GTP) (EC 2.7.1.23), no gene assigned.
- NAD + dGTP => NADP + dGDP in the cytosol. NAD kinase (dGTP) (EC 2.7.1.23), no gene assigned.
- NAD + TTP => NADP + dTDP in the cytosol. NAD kinase (dTTP) (EC 2.7.1.23), no gene assigned.
- H2O + ATP + Cbl <=> Phosphate + PPi + Calomide in the cytosol. cob(I)alamin adenosyltransferase (EC 2.5.1.17), no gene assigned.
- H2O + Phosphatidylglycerophosphate => Phosphate + H+ + Phospatidylglycerol (Ecoli) in the cytosol. Phosphatidylglycerol phosphate phosphatase (Ecoli) (EC 3.1.3.27), no gene assigned.
- 45 CDPglycerol + N-Acetyl-beta-D-mannosaminyl-1,4-N-acetyl-D- glucosaminyldiphosphoundecaprenol => 45 CMP + Prenol-45n teichoic acid in the cytosol. CDP-glycerol:poly(glycerophosphate) glycerophosphotransferase (EC 2.7.8.12), no gene assigned.
- 45 UDP-glucose + Prenol-45n teichoic acid => 45 UDP + Prenol-45n teichoic acid-glucose substituted in the cytosol. Poly(glycerol-phosphate) alpha-glucosyltransferase (EC 2.4.1.52), no gene assigned.
- Prenol-45n teichoic acid + Peptidoglycan polymer (n-1 subunits) => Undecaprenylphosphate + glycerol teichoic acid (n=45), linked, unsubstituted in the cytosol. Teichoic acid (unsubstituted) export (EC 3.6.3.40), no gene assigned.
- Prenol-45n teichoic acid-alanine substituted + Peptidoglycan polymer (n-1 subunits) => Undecaprenylphosphate + glycerol teichoic acid (n=45), linked, D-ala substituted in the cytosol. Teichoic acid (D-alanine substituted) export (EC 3.6.3.40), no gene assigned.
- CO2 + Diisoheptadecanoylphosphatidylethanolamine => 2 H+ + Diisoheptadecanoylphosphatidylserine in the cytosol. isoheptadecanoyl-phosphatidylserine decarboxylase (EC 4.1.1.65), no gene assigned.
- CO2 + Dianteisoheptadecanoylphosphatidylethanolamine => 2 H+ + Dianteisoheptadecanoylphosphatidylserine in the cytosol. anteisoheptadecanoyl-phosphatidylserine decarboxylase (EC 4.1.1.65), no gene assigned.
- CO2 + Diisotetradecanoylphosphatidylethanolamine => 2 H+ + Diisotetradecanoylphosphatidylserine in the cytosol. isotetradecanoyl-phosphatidylserine decarboxylase (EC 4.1.1.65), no gene assigned.
- CO2 + Diisopentadecanoylphosphatidylethanolamine => 2 H+ + Diisopentadecanoylphosphatidylserine in the cytosol. isopentadecanoyl-phosphatidylserine decarboxylase (EC 4.1.1.65), no gene assigned.
- CO2 + Dianteisopentadecanoylphosphatidylethanolamine => 2 H+ + Dianteisopentadecanoylphosphatidylserine in the cytosol. anteisopentadecanoyl-phosphatidylserine decarboxylase (EC 4.1.1.65), no gene assigned.
- CO2 + Diisohexadecanoylphosphatidylethanolamine => 2 H+ + Diisohexadecanoylphosphatidylserine in the cytosol. isohexadecanoyl-phosphatidylserine decarboxylase (EC 4.1.1.65), no gene assigned.
- ATP + 1,2-Diisoheptadecanoyl-sn-glycerol => ADP + 1,2-diisoheptadecanoyl-sn-glycerol 3-phosphate in the cytosol. isoheptadecanoyl-Diacylglycerol kinase (EC 2.7.1.107), no gene assigned.
- ATP + 1,2-Dianteisoheptadecanoyl-sn-glycerol => ADP + 1,2-dianteisoheptadecanoyl-sn-glycerol 3-phosphate in the cytosol. anteisoheptadecanoyl-Diacylglycerol kinase (EC 2.7.1.107), no gene assigned.
- ATP + 1,2-Diisotetradecanoyl-sn-glycerol => ADP + 1,2-diisotetradecanoyl-sn-glycerol 3-phosphate in the cytosol. isotetradecanoyl-Diacylglycerol kinase (EC 2.7.1.107), no gene assigned.
- ATP + 1,2-Diisopentadecanoyl-sn-glycerol => ADP + 1,2-diisopentadecanoyl-sn-glycerol 3-phosphate in the cytosol. isopentadecanoyl-Diacylglycerol kinase (EC 2.7.1.107), no gene assigned.
- ATP + 1,2-Dianteisopentadecanoyl-sn-glycerol => ADP + 1,2-dianteisopentadecanoyl-sn-glycerol 3-phosphate in the cytosol. anteisopentadecanoyl-Diacylglycerol kinase (EC 2.7.1.107), no gene assigned.
- ATP + 1,2-Diisohexadecanoyl-sn-glycerol => ADP + 1,2-diisohexadecanoyl-sn-glycerol 3-phosphate in the cytosol. isohexadecanoyl-Diacylglycerol kinase (EC 2.7.1.107), no gene assigned.
- 24 CDPglycerol + Diglucosyl-1,2 dipalmitoylglycerol => 24 CMP + Palmitoyllipoteichoic acid (n=24), linked, unsubstituted in the cytosol. palmitoyl-lipoteichoic acid synthesis (n=24), linked, unsubstituted (EC 2.7.8.12), no gene assigned.
- 24 UDP-glucose + Palmitoyllipoteichoic acid (n=24), linked, unsubstituted => 24 UDP + Palmitoyllipoteichoic acid (n=24), linked, glucose substituted in the cytosol. palmitoyl-lipoteichoic acid synthesis (n=24), linked, glucose substituted (EC 2.4.1.52), no gene assigned.
- 24 CDPglycerol + Diglucosyl-1,2 dimyristoylglycerol => 24 CMP + Myristoyllipoteichoic acid (n=24), linked, unsubstituted in the cytosol. myristoyl-lipoteichoic acid synthesis (n=24), linked, unsubstituted (EC 2.7.8.12), no gene assigned.
- 24 UDP-glucose + Myristoyllipoteichoic acid (n=24), linked, unsubstituted => 24 UDP + Myristoyllipoteichoic acid (n=24), linked, glucose substituted in the cytosol. myristoyl-lipoteichoic acid synthesis (n=24), linked, glucose substituted (EC 2.4.1.52), no gene assigned.
- 24 CDPglycerol + Diglucosyl-1,2 distearoylglycerol => 24 CMP + Stearoyllipoteichoic acid (n=24), linked, unsubstituted in the cytosol. stearoyl-lipoteichoic acid synthesis (n=24), linked, unsubstituted (EC 2.7.8.12), no gene assigned.
- 24 UDP-glucose + Stearoyllipoteichoic acid (n=24), linked, unsubstituted => 24 UDP + Stearoyllipoteichoic acid (n=24), linked, glucose substituted in the cytosol. stearoyl-lipoteichoic acid synthesis (n=24), linked, glucose substituted (EC 2.4.1.52), no gene assigned.
- 24 CDPglycerol + Diglucosyl-1,2 diisoheptadecanoylglycerol => 24 CMP + Isoheptadecanoyllipoteichoic acid (n=24), linked, unsubstituted in the cytosol. isoheptadecanoyl-lipoteichoic acid synthesis (n=24), linked, unsubstituted (EC 2.7.8.12), no gene assigned.
- 24 UDP-glucose + Isoheptadecanoyllipoteichoic acid (n=24), linked, unsubstituted => 24 UDP + Isoheptadecanoyllipoteichoic acid (n=24), linked, glucose substituted in the cytosol. isoheptadecanoyl-lipoteichoic acid synthesis (n=24), linked, glucose substituted (EC 2.4.1.52), no gene assigned.
- 24 CDPglycerol + Diglucosyl-1,2 dianteisoheptadecanoylglycerol => 24 CMP + Anteisoheptadecanoyllipoteichoic acid (n=24), linked, unsubstituted in the cytosol. anteisoheptadecanoyl-lipoteichoic acid synthesis (n=24), linked, unsubstituted (EC 2.7.8.12), no gene assigned.
- 24 UDP-glucose + Anteisoheptadecanoyllipoteichoic acid (n=24), linked, unsubstituted => 24 UDP + Anteisoheptadecanoyllipoteichoic acid (n=24), linked, glucose substituted in the cytosol. anteisoheptadecanoyl-lipoteichoic acid synthesis (n=24), linked, glucose substituted (EC 2.4.1.52), no gene assigned.
- 24 CDPglycerol + Diglucosyl-1,2 diisotetradecanoylglycerol => 24 CMP + Isotetradecanoyllipoteichoic acid (n=24), linked, unsubstituted in the cytosol. isotetradecanoyl-lipoteichoic acid synthesis (n=24), linked, unsubstituted (EC 2.7.8.12), no gene assigned.
- 24 UDP-glucose + Isotetradecanoyllipoteichoic acid (n=24), linked, unsubstituted => 24 UDP + Isotetradecanoyllipoteichoic acid (n=24), linked, glucose substituted in the cytosol. isotetradecanoyl-lipoteichoic acid synthesis (n=24), linked, glucose substituted (EC 2.4.1.52), no gene assigned.
- 24 CDPglycerol + Diglucosyl-1,2 diisopentadecanoylglycerol => 24 CMP + Isopentadecanoyllipoteichoic acid (n=24), linked, unsubstituted in the cytosol. isopentadecanoyl-lipoteichoic acid synthesis (n=24), linked, unsubstituted (EC 2.7.8.12), no gene assigned.
- 24 UDP-glucose + Isopentadecanoyllipoteichoic acid (n=24), linked, unsubstituted => 24 UDP + Isopentadecanoyllipoteichoic acid (n=24), linked, glucose substituted in the cytosol. isopentadecanoyl-lipoteichoic acid synthesis (n=24), linked, glucose substituted (EC 2.4.1.52), no gene assigned.
- 24 CDPglycerol + Diglucosyl-1,2 dianteisopentadecanoylglycerol => 24 CMP + Anteisopentadecanoyllipoteichoic acid (n=24), linked, unsubstituted in the cytosol. anteisopentadecanoyl-lipoteichoic acid synthesis (n=24), linked, unsubstituted (EC 2.7.8.12), no gene assigned.
- 24 UDP-glucose + Anteisopentadecanoyllipoteichoic acid (n=24), linked, unsubstituted => 24 UDP + Anteisopentadecanoyllipoteichoic acid (n=24), linked, glucose substituted in the cytosol. anteisopentadecanoyl-lipoteichoic acid synthesis (n=24), linked, glucose substituted (EC 2.4.1.52), no gene assigned.
- 24 CDPglycerol + Diglucosyl-1,2 diisohexadecanoylglycerol => 24 CMP + Isohexadecanoyllipoteichoic acid (n=24), linked, unsubstituted in the cytosol. isohexadecanoyl-lipoteichoic acid synthesis (n=24), linked, unsubstituted (EC 2.7.8.12), no gene assigned.
- 24 UDP-glucose + Isohexadecanoyllipoteichoic acid (n=24), linked, unsubstituted => 24 UDP + Isohexadecanoyllipoteichoic acid (n=24), linked, glucose substituted in the cytosol. isohexadecanoyl-lipoteichoic acid synthesis (n=24), linked, glucose substituted (EC 2.4.1.52), no gene assigned.
- S-Adenosyl-L-methionine + tRNA uridine => S-Adenosyl-homocysteine + H+ + tRNA containing thymine in the cytosol. S-Adenosyl-L-methionine:tRNA (uracil-5-)-methyltransferase (EC 2.1.1.35), no gene assigned.
- S-Adenosyl-L-methionine + tRNA guanine => S-Adenosyl-homocysteine + H+ + tRNA containing N1-methylguanine in the cytosol. S-Adenosyl-L-methionine:tRNA (guanine-N1-)-methyltransferase (EC 2.1.1.31), no gene assigned.
- S-Adenosyl-L-methionine + tRNA guanine => S-Adenosyl-homocysteine + tRNA containing N7-methylguanine in the cytosol. S-Adenosyl-L-methionine:tRNA (guanine-N7-)-methyltransferase (EC 2.1.1.33), no gene assigned.
- S-Adenosyl-L-methionine + tRNA guanine => S-Adenosyl-homocysteine + H+ + tRNA containing 2'-O-methylguanosine in the cytosol. S-Adenosyl-L-methionine:tRNA (guanosine-2'-O-)-methyltransferase (EC 2.1.1.34), no gene assigned.
- H2O + Penicillin G => H+ + Benzylpenicilloic acid in the cytosol. rxn11599 (EC 3.5.2.6), no gene assigned.
- NAD + 4-(Phosphonooxy)-threonine <=> NADH + CO2 + 3-Amino-2-oxopropyl phosphate in the cytosol. 4-(phosphonooxy)threonine:NAD oxidoreductase (EC 1.1.1.262), no gene assigned.
- S-Adenosyl-L-methionine + tRNA UpsiC => S-Adenosyl-homocysteine + H+ + tRNA TpsiC in the cytosol. S-Adenosyl-L-methionine:tRNA (uracil-5-)-methyltransferase (EC 2.1.1.35), no gene assigned.
- Fe2+ + Protoporphyrin <=> Heme + 2 H+ in the cytosol. ferrochelatase, no gene assigned.
- PPi + AICAR <=> PRPP + C04051 in the cytosol. adenine phosphoribosyltransferase (EC 2.4.2.7), no gene assigned.
- H2O + Crotonyl-CoA <=> 3-Hydroxybutyryl-CoA in the cytosol. 3-Hydroxybutyryl-CoA-hydratase, no gene assigned.
- NAD + 3-Hydroxybutyryl-CoA <=> NADH + H+ + Acetoacetyl-CoA in the cytosol. 3-Hydroxybutyryl-CoA-reductase, no gene assigned.
- NADH + H+ + methylmenaquinone 7 => NAD + methymenaquinol 7 in the cytosol. NADH dehydrogenase (methylmenaquinone7 & no proton) (EC 1.6.99.3), no gene assigned.
- L-Proline + Ubiquinone-8 => H+ + 1-Pyrroline-5-carboxylate + Ubiquinol-8 in the cytosol. proline oxidase (EC 1.5.1.2), no gene assigned.
- 2 Undecaprenyl-diphospho-N-acetylmuramoyl--N-acetylglucosamine-L-ala-D-glu-meso-2-6-diaminopimeloyl-D-ala-D-ala => 2 H+ + 2 Bactoprenyl diphosphate + two linked disacharide pentapeptide murein units (uncrosslinked, middle of chain) in the cytosol. Peptidoglycan subunit synthesis, no gene assigned.
- ATP + N-Acetyl-D-hexosamine <=> ADP + N-Acetyl-alpha-D-hexosamine 1-phosphate in the cytosol. ATP:N-acetyl-D-hexosamine 1-phosphotransferase (EC 2.7.1.162), no gene assigned.
- ATP + tRNA uridine + C15812 <=> PPi + AMP + C15811 + tRNA containing s2U in the cytosol. [enzyme]-S-sulfanylcysteine:tRNA-uridine sulfurtransferase(ATP-hydrolysing) (EC 2.8.1.4), no gene assigned.
- NADH + H+ + Aldose => NAD + Alditol in the cytosol. Alditol:NAD+ 1-oxidoreductase (EC 1.1.1.21), no gene assigned.
- NADP + Alditol <=> NADPH + H+ + Aldose in the cytosol. Alditol:NADP+ 1-oxidoreductase (EC 1.1.1.21), no gene assigned.